L-lysine biosynthesis via DAP pathway in Streptomyces himalayensis subsp. aureolus

Class: Amino-acid biosynthesis. Proteins placed by automatic annotation (unreviewed entries).

Sub-pathway: (S)-tetrahydrodipicolinate from L-aspartate
Step 1 of 4: aspartate kinase (EC 2.7.2.4). Genes: H1V43_36155 (A0A7W2HK91)
  L-aspartate + ATP = 4-phospho-L-aspartate + ADP [RHEA:23776]
Step 2 of 4: aspartate-semialdehyde dehydrogenase (EC 1.2.1.11). Genes: asd (H1V43_10350, A0A7W2HFL2), asd (H1V43_36150, A0A7W2HK01)
  L-aspartate 4-semialdehyde + phosphate + NADP(+) = 4-phospho-L-aspartate + NADPH + H(+) [RHEA:24284]
Step 3 of 4: 4-hydroxy-tetrahydrodipicolinate synthase (EC 4.3.3.7). Genes: dapA (H1V43_00685, A0A7W2CVN0), dapA (H1V43_35990, A0A7W2D8B6), dapA (H1V43_39745, A0A7W2HKL3)
  L-aspartate 4-semialdehyde + pyruvate = (2S,4S)-4-hydroxy-2,3,4,5-tetrahydrodipicolinate + H2O + H(+) [RHEA:34171]
Step 4 of 4: 4-hydroxy-tetrahydrodipicolinate reductase (EC 1.17.1.8). Genes: dapB (H1V43_24520, A0A7W2D4R5)
  (S)-2,3,4,5-tetrahydrodipicolinate + NAD(+) + H2O = (2S,4S)-4-hydroxy-2,3,4,5-tetrahydrodipicolinate + NADH + H(+) [RHEA:35323]
  (S)-2,3,4,5-tetrahydrodipicolinate + NADP(+) + H2O = (2S,4S)-4-hydroxy-2,3,4,5-tetrahydrodipicolinate + NADPH + H(+) [RHEA:35331]

Sub-pathway: LL-2,6-diaminopimelate from (S)-tetrahydrodipicolinate (succinylase route)
Step 1 of 3: 2,3,4,5-tetrahydropyridine-2,6-dicarboxylate N-succinyltransferase (EC 2.3.1.117). Genes: dapD (H1V43_00700, A0A7W2CVL8)
  (S)-2,3,4,5-tetrahydrodipicolinate + succinyl-CoA + H2O = (S)-2-succinylamino-6-oxoheptanedioate + CoA [RHEA:17325]

Sub-pathway: DL-2,6-diaminopimelate from LL-2,6-diaminopimelate
Step 1 of 1: diaminopimelate epimerase (EC 5.1.1.7). Genes: dapF (H1V43_13285, A0A7W2D0S0)
  (2S,6S)-2,6-diaminopimelate = meso-2,6-diaminopimelate [RHEA:15393]

Sub-pathway: L-lysine from DL-2,6-diaminopimelate
Step 1 of 1: diaminopimelate decarboxylase (EC 4.1.1.20). Genes: lysA (H1V43_14645, A0A7W2D0Q2)
  meso-2,6-diaminopimelate + H(+) = L-lysine + CO2 [RHEA:15101]
